Phospholipid biosynthesis in Gluconobacter oxydans DSM 3504

Genome GCF_000583855.1 (Alphaproteobacteria); 6 of 8 orthologous groups present.

- PlsC, 1-acyl-sn-glycerol-3-phosphate acyltransferase (COG0204; EC 2.3.1.51): GLS_RS01495 (WP_024717215.1, 249 aa), GLS_RS10745 (WP_041112213.1, 318 aa)
  a 1-acyl-sn-glycero-3-phosphate + an acyl-CoA = a 1,2-diacyl-sn-glycero-3-phosphate + CoA
- CdsA, CDP-diglyceride synthetase (COG0575; EC 2.7.7.41): GLS_RS09750 (WP_041112077.1, 282 aa)
  a 1,2-diacyl-sn-glycero-3-phosphate + CTP + H(+) = a CDP-1,2-diacyl-sn-glycerol + diphosphate
- Cls, Phosphatidylserine/phosphatidylglycerophosphate/cardiolipin synthase (COG1502; EC 2.7.8.8): GLS_RS00355 (WP_041110476.1, 470 aa)
  a CDP-1,2-diacyl-sn-glycerol + L-serine = a 1,2-diacyl-sn-glycero-3-phospho-L-serine + CMP + H(+)
- Psd, Phosphatidylserine decarboxylase (COG0688; EC 4.1.1.65): GLS_RS01525 (WP_041110733.1, 225 aa)
  a 1,2-diacyl-sn-glycero-3-phospho-L-serine + H(+) = a 1,2-diacyl-sn-glycero-3-phosphoethanolamine + CO2
- PgsA, Phosphatidylglycerophosphate synthase (COG0558; EC 2.7.8.5): GLS_RS12255 (WP_041112435.1, 200 aa)
  a CDP-1,2-diacyl-sn-glycerol + sn-glycerol 3-phosphate = a 1,2-diacyl-sn-glycero-3-phospho-(1'-sn-glycero-3'-phosphate) + CMP + H(+)
- PgpB, Membrane-associated phospholipid phosphatase (COG0671; EC 3.1.3.27): GLS_RS08790 (WP_041111938.1, 269 aa)
  a 1,2-diacyl-sn-glycero-3-phospho-(1'-sn-glycero-3'-phosphate) + H2O = a 1,2-diacyl-sn-glycero-3-phospho-(1'-sn-glycerol) + phosphate
Not found in this genome: PlsB (COG2937), PgpA (COG1267)
